Organism: Drosophila melanogaster

## Reactions catalysed
Uridine diphosphate glucuronic acid => UDP-D-Xylose + Carbon dioxide

Enzyme or complex: UDP-glucuronic acid decarboxylase 1 (CG7979, Uxs, UniProt Q9VSE8)